Polypeptide chain elongation in Glycomyces sambucus

Class: Protein biosynthesis. Proteins placed by automatic annotation (unreviewed entries).

Other members. Genes: efp (SAMN05216298_3244, A0A1G9IGS6)
